Ribosome - Comamonas kerstersii
KEGG pathway cke03010
Organism: Comamonas kerstersii (Prokaryotes > Bacteria > Betaproteobacteria > Comamonas)
The steps and any description are KEGG's general ones. This genome's genes are matched to them by orthology.
Class: Genetic Information Processing > Translation

Genes:
* B5M06_00930: 16S ribosomal RNA [K01977]
* B5M06_04100: 16S ribosomal RNA [K01977]
* B5M06_04125: 16S ribosomal RNA [K01977]
* B5M06_06425: 16S ribosomal RNA [K01977]
* B5M06_06450: 16S ribosomal RNA [K01977]
* B5M06_00915: 23S ribosomal RNA [K01980]
* B5M06_04085: 23S ribosomal RNA [K01980]
* B5M06_04110: 23S ribosomal RNA [K01980]
* B5M06_06440: 23S ribosomal RNA [K01980]
* B5M06_06465: 23S ribosomal RNA [K01980]
* rrf (B5M06_00910): 5S ribosomal RNA [K01985]
* rrf (B5M06_04080): 5S ribosomal RNA [K01985]
* rrf (B5M06_04105): 5S ribosomal RNA [K01985]
* rrf (B5M06_06445): 5S ribosomal RNA [K01985]
* rrf (B5M06_06470): 5S ribosomal RNA [K01985]
* rrf (B5M06_06475): 5S ribosomal RNA [K01985]
* B5M06_12900: 30S ribosomal protein S1 [K02945]
* B5M06_11230: 30S ribosomal protein S2 [K02967]
* B5M06_04870: 30S ribosomal protein S3 [K02982]
* B5M06_07020: 30S ribosomal protein S4 [K02986]
* B5M06_06985: 30S ribosomal protein S5 [K02988]
* B5M06_01955: 30S ribosomal protein S6 [K02990]
* B5M06_04920: 30S ribosomal protein S7 [K02992]
* B5M06_06970: 30S ribosomal protein S8 [K02994]
* B5M06_07440: 30S ribosomal protein S9 [K02996]
* B5M06_04905: 30S ribosomal protein S10 [K02946]
* B5M06_07015: 30S ribosomal protein S11 [K02948]
* B5M06_04925: 30S ribosomal protein S12 [K02950]
* B5M06_07010: 30S ribosomal protein S13 [K02952]
* B5M06_06965: 30S ribosomal protein S14 [K02954]
* B5M06_01750: 30S ribosomal protein S15 [K02956]
* B5M06_02580: 30S ribosomal protein S16 [K02959]
* B5M06_04855: 30S ribosomal protein S17 [K02961]
* B5M06_01945: 30S ribosomal protein S18 [K02963]
* B5M06_04880: 30S ribosomal protein S19 [K02965]
* B5M06_09910: 30S ribosomal protein S20 [K02968]
* B5M06_10625: 30S ribosomal protein S21 [K02970]
* B5M06_04645: 50S ribosomal protein L1 [K02863]
* B5M06_04885: 50S ribosomal protein L2 [K02886]
* B5M06_04900: 50S ribosomal protein L3 [K02906]
* B5M06_04895: 50S ribosomal protein L4 [K02926]
* B5M06_06960: 50S ribosomal protein L5 [K02931]
* B5M06_06975: 50S ribosomal protein L6 [K02933]
* B5M06_01940: 50S ribosomal protein L9 [K02939]
* B5M06_04640: 50S ribosomal protein L10 [K02864]
* B5M06_04650: 50S ribosomal protein L11 [K02867]
* B5M06_04635: 50S ribosomal protein L7/L12 [K02935]
* B5M06_07435: 50S ribosomal protein L13 [K02871]
* B5M06_06950: 50S ribosomal protein L14 [K02874]
* B5M06_06995: 50S ribosomal protein L15 [K02876]
* B5M06_04865: 50S ribosomal protein L16 [K02878]
* B5M06_07030: 50S ribosomal protein L17 [K02879]
* B5M06_06980: 50S ribosomal protein L18 [K02881]
* B5M06_02565: 50S ribosomal protein L19 [K02884]
* B5M06_12435: 50S ribosomal protein L20 [K02887]
* B5M06_08060: 50S ribosomal protein L21 [K02888]
* B5M06_04875: 50S ribosomal protein L22 [K02890]
* B5M06_04890: 50S ribosomal protein L23 [K02892]
* B5M06_06955: 50S ribosomal protein L24 [K02895]
* B5M06_02960: 50S ribosomal protein L25/general stress protein Ctc [K02897]
* B5M06_08065: 50S ribosomal protein L27 [K02899]
* B5M06_02625: 50S ribosomal protein L28 [K02902]
* B5M06_04860: 50S ribosomal protein L29 [K02904]
* B5M06_06990: 50S ribosomal protein L30 [K02907]
* B5M06_00840: 50S ribosomal protein L31 [K02909]
* B5M06_02180: 50S ribosomal protein L32 [K02911]
* B5M06_02630: 50S ribosomal protein L33 [K02913]
* B5M06_06135: 50S ribosomal protein L34 [K02914]
* B5M06_12430: 50S ribosomal protein L35 [K02916]
* B5M06_07005: 50S ribosomal protein L36 [K02919]
